# Amino acid metabolism > biosynthesis > aspartate family > aspartate-derived amino acids > methionine > salvage pathway > acireductone dioxygenase (ARD)

Organism: Brassica rapa
Source: MapMan bin assignment (PLAZA 5.0)

Genes assigned to this bin (3):
- BraA01t02210Z
- BraA02t07840Z
- BraA09t37664Z

Identifier: 4.1.2.2.6.4.5
Parent bin: Amino acid metabolism > biosynthesis > aspartate family > aspartate-derived amino acids > methionine > salvage pathway
